MapMan bin: Photosynthesis > photophosphorylation > photosystem II > photosynthetic acclimation > non-photochemical quenching (NPQ) > qH-type antenna quenching > regulatory protein (ROQH1)
Species: Cucumis sativus
Database: MapMan bin assignment (MapMan store resource 536)
Identifier: 1.1.1.5.3.2.3
Parent bin: Photosynthesis > photophosphorylation > photosystem II > photosynthetic acclimation > non-photochemical quenching (NPQ) > qH-type antenna quenching

Genes assigned to this bin (1):
- csav3_1g043150
